EMBL GEMs Tepidicaulis marinus MA2: Aromatic Compound degradation
Organism: Tepidicaulis marinus MA2
6 reactions and 2 genes.
The model file names no subsystems; reactions are grouped by the subsystem or pathway that their identifiers have in BiGG, VMH, KEGG or MetaCyc, so a group may be only a fragment of its pathway.

reaction | equation | compartment | EC | gene rule | PMID
Benzoylsuccinyl-CoA thiolase | CoA + 4 H+ + O-Succinylbenzoyl-CoA <=> Succinyl-CoA + Benzoyl-CoA | cytosol | - | - | -
Succinyl:benzoate CoA transferase | 4 H+ + Succinyl-CoA + Benzoate <=> Succinate + Benzoyl-CoA | cytosol | - | - | -
Benzyl alcohol dehydrogenase | NAD+ + Benzyl alcohol <=> H+ + NADH + Benzaldehyde | cytosol | 1.1.1.90 | WP_045448553.1 | -
Benzaldehyde dehydrogenase | H2O + NAD+ + Benzaldehyde => 2 H+ + NADH + Benzoate | cytosol | 1.2.1.29 | WP_045448898.1 | -
P-cresol transport vis diffusion (extra-organism to periplasm) | P-Cresol [periplasm] <=> P-Cresol [extracellular space] | several | - | - | -
VNDH 2 | H2O + NAD+ + 4-Hydroxybenzaldehyde => 4-Hydroxybenzoate + 2 H+ + NADH | cytosol | 1.2.1.64 | WP_045448898.1 | -